Histidine metabolism in unclassified Sutterella (metagenomic species pangenome msp_1419)
Subsystem of Gut microbiome atlas model msp_1419, a genome-scale metabolic model of unclassified Sutterella (metagenomic species pangenome msp_1419). It holds 3 reactions.
The model file names no subsystems; reactions are grouped by the subsystem or pathway that their identifiers have in BiGG, VMH, KEGG or MetaCyc, so a group may be only a fragment of its pathway.

- H2O + Carnosine ⇌ beta-Alanine + L-Histidine in the cytosol. Nalpha-(beta-alanyl)-L-histidine hydrolase (EC 3.4.13.3, 3.4.13.20), no gene assigned.
- H2O + L-histidinol-phosphate → Phosphate + H+ + L-Histidinol in the cytosol. L-Histidinol-phosphate phosphohydrolase (EC 3.1.3.15), no gene assigned.
- 2-Oxoglutarate + L-histidinol-phosphate ⇌ L-Glutamate + imidazole acetol-phosphate in the cytosol. 5-Amino-2-oxopentanoate:2-oxoglutarate aminotransferase (EC 2.6.1.9), no gene assigned.